Organism: Chenopodium quinoa
Source: MapMan bin assignment (MapMan store resource 546)

Genes assigned to this bin (6):
aur62012694-ra, aur62032505-ra, aur62004214-ra, aur62024246-ra, aur62013634-ra, aur62005495-ra

MapMan bin: Amino acid metabolism > amino acid degradation > aromatic amino acids > tyrosine > maleylacetoacetate isomerase (MAAI)
Identifier: 4.6.8.4.3
Parent bin: Amino acid metabolism > amino acid degradation > aromatic amino acids > tyrosine
